One subsystem of 28045.6 (emmamglass/ProbioticsAndWomensHealth), a genome-scale metabolic model of Mycobacterium celatum: 19 reactions and 21 genes.
The model file names no subsystems; reactions are grouped by the subsystem or pathway that their identifiers have in BiGG, VMH, KEGG or MetaCyc, so a group may be only a fragment of its pathway.
Identifiers like mnv:MNVI_22330 are KEGG genes, often of other species, which seem to stand in for this genome's matching genes.

reaction | equation | compartment | EC | gene rule | PMID
Phsophatidyl-L-serine carboxy-lyase | ps_BS + H+ <-> Phosphatidylethanolamine + CO2 | cytosol | 4.1.1.65 | mnv:MNVI_22330 | -
S-Adenosyl-L-methionine:phosphatidylethanolamine N-methyltransferase | S-Adenosyl-L-methionine + Phosphatidylethanolamine <-> Phosphatidyl-N-methylethanolamine + S-Adenosyl-homocysteine + H+ | cytosol | 2.1.1.17 | chri:DK842_09400 | -
S-Adenosyl-L-Methionine:Phosphatidyl-N-Dimethylethanolamine N-Methyltransferase | Phosphatidyl-N-dimethylethanolamine + S-Adenosyl-L-methionine <-> Lecithin + S-Adenosyl-homocysteine + H+ | cytosol | 2.1.1.71 | chri:DK842_09400 | -
Phosphatidyl-N-Methylethanolamine N-Methyltransferase | S-Adenosyl-L-methionine + Phosphatidyl-N-methylethanolamine <-> S-Adenosyl-homocysteine + H+ + Phosphatidyl-N-dimethylethanolamine | cytosol | 2.1.1.71 | chri:DK842_09400 | -
Phosphatidylcholine phosphatidohydrolase | H2O + Lecithin <-> H+ + Choline + 1,2-diacyl-sn-glycerol 3-phosphate | cytosol | 3.1.4.4 | kcr:Kcr_0268 or pcj:CUJ87_21500 or eba:ebA6946 or pox:MB84_26790 | -
Phosphatidylethanolamine phosphatidohydrolase | H2O + Phosphatidylethanolamine <-> 1,2-diacyl-sn-glycerol 3-phosphate + H+ + Aminoethanol | cytosol | 3.1.4.4 | kcr:Kcr_0268 or pcj:CUJ87_21500 or eba:ebA6946 or pox:MB84_26790 | -
CTP:phosphatidate cytidyltransferase | CTP + 1,2-diacyl-sn-glycerol 3-phosphate <-> PPi + CDP-diacylglycerol | cytosol | 2.7.7.41 | mxe:MYXE_32700 | -
CDPdiacylglycerol:sn-glycerol-3-phosphate 3-phosphatidyltransferase | CDP-diacylglycerol + Glycerol-3-phosphate <-> CMP + Phosphatidylglycerophosphate + H+ | cytosol | 2.7.8.5 | mnv:MNVI_36050 or mnv:MNVI_33870 | -
Cdp-Diacylglycerol:Phosphatidylglycerol 3-Phosphatidyltransferase | Phosphatidylglycerol + CDP-diacylglycerol <-> Cardiolipin + CMP + H+ | cytosol | 2.7.8.- | mnv:MNVI_40690 | -
cardiolipin synthase | 2 Phosphatidylglycerol <-> Glycerol + Cardiolipin | cytosol | 2.7.8.- | xph:XppCFBP6546_13635 | -
L-2-Lysophosphatidylethanolamine aldehydohydrolase | L-1-Lysophosphatidylethanolamine + H2O <-> Carboxylic acid + H+ + Glycerophosphoethanolamine | cytosol | 3.1.1.5 | dal:Dalk_2094 or aym:YM304_37040 | -
1-Acyl-sn-glycero-3-phosphoethanolamine aldehydohydrolase | L-2-Lysophosphatidylethanolamine + H2O <-> Carboxylic acid + H+ + Glycerophosphoethanolamine | cytosol | 3.1.1.5 | dal:Dalk_2094 or aym:YM304_37040 | -
2-Lysophosphatidylcholine Acylhydrolase | 2-Lysolecithin + H2O <-> Carboxylic acid + H+ + Glycerophosphocholine | cytosol | 3.1.1.5 | dal:Dalk_2094 or aym:YM304_37040 | -
Sn-Glycero-3-Phosphocholine Glycerophosphohydrolase | Glycerophosphocholine + H2O -> Choline + H+ + Glycerol-3-phosphate | cytosol | 3.1.4.2, 3.1.4.46 | mxe:MYXE_00740 or dva:DAD186_20950 or mnv:MNVI_12650 | -
1.1.1.8-RXN | NAD + Glycerol-3-phosphate <-> NADH + H+ + Glycerone-phosphate | cytosol | 1.1.1.8, 1.1.1.94 | mxe:MYXE_33780 or mnv:MNVI_23770 | -
Glycerol-3-Phosphate Dehydrogenase (Nad(P)+)-(Nadp) | NADP + Glycerol-3-phosphate <-> NADPH + H+ + Glycerone-phosphate | cytosol | 1.1.1.94 | mxe:MYXE_33780 or mnv:MNVI_23770 | -
RXN-6841 | FAD + Glycerol-3-phosphate <-> Glycerone-phosphate + FADH2 | cytosol | 1.1.5.3, 1.1.99.5 | mxe:MYXE_20660 or mnv:MNVI_27600 or cap:CLDAP_08280 | -
2-Acyl-sn-glycero-3-phosphocholine acylhydrolase | 3-Lysolecithin + H2O <-> H+ + Glycerophosphocholine + Fatty acid | cytosol | 3.1.1.5 | dal:Dalk_2094 or aym:YM304_37040 | -
Glycerophosphodiester phosphodiesterase (Glycerophosphoethanolamine) | Glycerophosphoethanolamine + H2O -> Glycerol-3-phosphate + Aminoethanol + H+ | cytosol | 3.1.4.2, 3.1.4.46 | mxe:MYXE_00740 or dva:DAD186_20950 or mnv:MNVI_12650 | -

Genes: mnv:MNVI_22330, chri:DK842_09400, mxe:MYXE_00740, dva:DAD186_20950, mnv:MNVI_12650, kcr:Kcr_0268, pcj:CUJ87_21500, eba:ebA6946, pox:MB84_26790, mnv:MNVI_36050, mnv:MNVI_33870, dal:Dalk_2094, aym:YM304_37040, mxe:MYXE_33780, mnv:MNVI_23770, mnv:MNVI_40690, mxe:MYXE_32700, mxe:MYXE_20660, mnv:MNVI_27600, cap:CLDAP_08280, xph:XppCFBP6546_13635

Subsystem: Glycerophospholipid metabolism